Organism: Anisakis simplex. Proteins placed by automatic annotation (unreviewed entries).

Member: protein xylosyltransferase (EC 2.4.2.26). Genes: ASIM_LOCUS5152 (A0A0M3JCL7), ASIM_LOCUS5875 (A0A3P6Q236)
  L-seryl-[protein] + UDP-alpha-D-xylose = 3-O-(beta-D-xylosyl)-L-seryl-[protein] + UDP + H(+) [RHEA:50192]
Other members. Genes: ASIM_LOCUS11509 (A0A0M3JV09)

Pathway: heparan sulfate biosynthesis (glycan metabolism) in Anisakis simplex.
